A KEGG organism pathway
Organism: Buchnera aphidicola F009 (Myzus persicae) (Prokaryotes > Bacteria > Enterobacteria > Buchnera)
Derived from the reference map by orthology, which does not show that the pathway is active here.

Reactions:
D-Alanine => D-Alanyl-D-alanine. ATP + 2 D-Alanine <=> ADP + Orthophosphate + D-Alanyl-D-alanine (R01150, EC 6.3.2.4). Catalysed by D-alanine-D-alanine ligase: ddlb (BUMPF009_CDS00380).
D-Glutamate => UDP-N-acetylmuramoyl-L-alanyl-D-glutamate. ATP + UDP-N-acetylmuramoyl-L-alanine + D-Glutamate <=> ADP + Orthophosphate + UDP-N-acetylmuramoyl-L-alanyl-D-glutamate (R02783, EC 6.3.2.9). Catalysed by UDP-N-acetylmuramoylalanine--D-glutamate ligase: murd (BUMPF009_CDS00376).
L-Glutamate <=> D-Glutamate (R00260, EC 5.1.1.3). Catalysed by glutamate racemase: muri (BUMPF009_CDS00049).
LL-2,6-Diaminoheptanedioate <=> meso-2,6-Diaminoheptanedioate (R02735, EC 5.1.1.7). Catalysed by diaminopimelate epimerase: dapf (BUMPF009_CDS00016).
meso-2,6-Diaminoheptanedioate => L-Lysine. meso-2,6-Diaminoheptanedioate <=> L-Lysine + CO2 (R00451, EC 4.1.1.20). Catalysed by diaminopimelate decarboxylase: lysa (BUMPF009_CDS00161).

This pathway is D-Amino acid metabolism - Buchnera aphidicola F009 (Myzus persicae).
KEGG pathway bapf00470
Class: Metabolism > Metabolism of other amino acids
